Organism: Vibrio rumoiensis 1S-45. Proteins placed by automatic annotation (unreviewed entries).

Sub-pathway: (S)-allantoin from urate
Step 3 of 3: 2-oxo-4-hydroxy-4-carboxy-5-ureidoimidazoline decarboxylase (EC 4.1.1.97). Genes: A1QC_00020 (A0A1E5E6W3)
  5-hydroxy-2-oxo-4-ureido-2,5-dihydro-1H-imidazole-5-carboxylate + H(+) = (S)-allantoin + CO2 [RHEA:26301]

Pathway: urate degradation (purine metabolism) in Vibrio rumoiensis 1S-45.
